# Pentose and glucuronate interconversions - Tatumella ptyseos
KEGG pathway tpty00040
Organism: Tatumella ptyseos (Prokaryotes > Bacteria > Enterobacteria > Tatumella)
Derived from the reference map by orthology, which does not show that the pathway is active here.
Class: Metabolism > Carbohydrate metabolism

[Reactions]
  UDP-glucose <=> UDP-glucuronate. UDP-glucose + H2O + 2 NAD+ <=> UDP-glucuronate + 2 NADH + 2 H+ (R00286, EC 1.1.1.22). Catalysed by UDPglucose 6-dehydrogenase: ugd (NCTC11468_00820).
  D-Glucose 1-phosphate => UDP-glucose. UTP + D-Glucose 1-phosphate <=> Diphosphate + UDP-glucose (R00289, EC 2.7.7.9). Catalysed by UTP--glucose-1-phosphate uridylyltransferase: galU (NCTC11468_02043).
  Pectate => 4-(4-Deoxy-alpha-D-gluc-4-enuronosyl)-D-galacturonate. Pectate <=> 4-(4-Deoxy-alpha-D-gluc-4-enuronosyl)-D-galacturonate + Pectate (R02361, EC 4.2.2.2). Catalysed by pectate lyase: pnl (NCTC11468_02262).
  D-Ribulose 5-phosphate <=> D-Xylulose 5-phosphate (R01529, EC 5.1.3.1). Catalysed by ribulose-phosphate 3-epimerase: rpe_1 (NCTC11468_00088).
  D-Arabitol <=> D-Xylulose. D-Arabitol + NAD+ <=> D-Xylulose + NADH + H+ (R05604, EC 1.1.1.11). Catalysed by D-arabinitol 4-dehydrogenase: por (NCTC11468_01191).

[Compounds on the reference map, across all species]
Pyruvate; 2-Oxoglutarate; UDP-glucose; D-Glucose 1-phosphate; Glycerone phosphate; Glycerol; UDP-glucuronate; D-Xylose; D-Glucuronate; D-Ribulose 5-phosphate; 2-Dehydro-3-deoxy-D-gluconate; D-Arabinose; D-Xylulose 5-phosphate; L-Arabinose; Glycolaldehyde; D-Ribulose; D-Xylulose; L-Xylulose; D-Galacturonate; Xylitol; 2,5-Dioxopentanoate; Pectate; Ribitol; D-Lyxose; D-Xylonate; L-Ribulose; D-Mannonate; L-Arabitol; D-Tagaturonate; 3-Dehydro-L-gulonate; Pectin; CDP-ribitol; L-Gulonate; D-Altronate; D-Fructuronate; D-Ribitol 5-phosphate; L-Ribulose 5-phosphate; L-Lyxose; D-Arabitol; D-Xylonolactone; Digalacturonate; L-Glyceraldehyde; D-Xylono-1,4-lactone; beta-D-Glucuronoside; L-Xylulose 5-phosphate; 2-Dehydro-3-deoxy-D-xylonate; 5-Dehydro-4-deoxy-D-glucuronate; (4S)-4,6-Dihydroxy-2,5-dioxohexanoate; (4R,5S)-4,5,6-Trihydroxy-2,3-dioxohexanoate; D-Glucuronate 1-phosphate; L-Xylonate; L-Lyxonate; 4-(4-Deoxy-alpha-D-gluc-4-enuronosyl)-D-galacturonate; L-Xylulose 1-phosphate; 3-Dehydro-L-gulonate 6-phosphate; L-Galactonate; 2-Dehydro-3-deoxy-L-galactonate; D-Ribulose 1-phosphate; 4-Deoxy-L-threo-hex-4-enopyranuronate

[Related pathways]
  Glycolysis / Gluconeogenesis; Citrate cycle (TCA cycle); Pentose phosphate pathway; Galactose metabolism; Ascorbate and aldarate metabolism; Amino sugar and nucleotide sugar metabolism; Glycerolipid metabolism; Inositol phosphate metabolism; Riboflavin metabolism
